# Chlorocyclohexane and chlorobenzene degradation - Virgibacillus phasianinus
KEGG pathway vil00361
Organism: Virgibacillus phasianinus (Prokaryotes > Bacteria > Bacilli > Virgibacillus)
The steps and any description are KEGG's general ones. This genome's genes are matched to them by orthology.
Class: Metabolism > Xenobiotics biodegradation and metabolism

Reactions
- Chloroacetic acid => Glycolate. Chloroacetic acid + H2O <=> Glycolate + Hydrochloric acid (R05287, EC 3.8.1.2). Catalysed by 2-haloacid dehalogenase: CFK37_04565.
- 4-Chlorocatechol => 5-Chloro-2-hydroxymuconic semialdehyde. 4-Chlorocatechol + Oxygen <=> 5-Chloro-2-hydroxymuconic semialdehyde (R05406, EC 1.13.11.2). Catalysed by catechol 2,3-dioxygenase: CFK37_00160, CFK37_04190.
